Citrate cycle (TCA cycle) - Lacrimispora xylanolytica
KEGG pathway lxa00020
Organism: Lacrimispora xylanolytica (Prokaryotes > Bacteria > Clostridia > Lacrimispora)
The steps and any description are KEGG's general ones. This genome's genes are matched to them by orthology.
Class: Metabolism > Carbohydrate metabolism

Citrate cycle, first carbon oxidation, oxaloacetate => 2-oxoglutarate (module M00010, complete in this genome)
(1) Oxaloacetate + Acetyl-CoA <=> Citrate. Citrate + CoA <=> Acetyl-CoA + H2O + Oxaloacetate (R00351, EC 2.3.3.1). Catalysed by citrate synthase: OW255_10300.
(2) Citrate <=> Isocitrate. Citrate <=> cis-Aconitate + H2O (R01325, EC 4.2.1.3). Catalysed by aconitate hydratase: OW255_05640, OW255_10295, OW255_15405, OW255_17800. Then: Isocitrate <=> cis-Aconitate + H2O (R01900, EC 4.2.1.3). Catalysed by aconitate hydratase: OW255_05640, OW255_10295, OW255_15405, OW255_17800. Alternatively: Citrate <=> Isocitrate (R01324, EC 4.2.1.3). Catalysed by aconitate hydratase: OW255_05640, OW255_10295, OW255_15405, OW255_17800.
(3) Isocitrate => 2-Oxoglutarate. Isocitrate + NADP+ <=> Oxalosuccinate + NADPH + H+ (R01899, EC 1.1.1.42). Catalysed by isocitrate dehydrogenase: OW255_17050. Then: Oxalosuccinate <=> 2-Oxoglutarate + CO2 (R00268, EC 1.1.1.42). Catalysed by isocitrate dehydrogenase: OW255_17050. Alternatively: Isocitrate + NADP+ <=> 2-Oxoglutarate + CO2 + NADPH + H+ (R00267, EC 1.1.1.42). Catalysed by isocitrate dehydrogenase: OW255_17050.

Citrate cycle (TCA cycle, Krebs cycle) (module M00009, partly present)
(1) Acetyl-CoA + Oxaloacetate <=> Citrate. Reaction R00351 (OW255_10300), as in step 1 of module M00010.
(2) Citrate <=> Isocitrate. Reaction R01325 (OW255_05640, OW255_10295, OW255_15405, OW255_17800), as in step 2 of module M00010. Then: Reaction R01900 (OW255_05640, OW255_10295, OW255_15405, OW255_17800), as in step 2 of module M00010. Alternatively: Reaction R01324 (OW255_05640, OW255_10295, OW255_15405, OW255_17800), as in step 2 of module M00010.
(3) Isocitrate => 2-Oxoglutarate. Reaction R01899 (OW255_17050), as in step 3 of module M00010. Then: Reaction R00268 (OW255_17050), as in step 3 of module M00010. Alternatively: Reaction R00267 (OW255_17050), as in step 3 of module M00010.
(4) 2-Oxoglutarate + Enzyme N6-(lipoyl)lysine => [Dihydrolipoyllysine-residue succinyltransferase] S-succinyldihydrolipoyllysine. Reaction R00621 then R03316 or R01700. No gene is listed for this step.
(5) [Dihydrolipoyllysine-residue succinyltransferase] S-succinyldihydrolipoyllysine <=> Succinyl-CoA + Enzyme N6-(dihydrolipoyl)lysine. Reaction R02570. No gene is listed for this step.
(6) Enzyme N6-(dihydrolipoyl)lysine <=> Enzyme N6-(lipoyl)lysine. Reaction R07618. No gene is listed for this step.
Alternative to steps 4-5: 2-Oxoglutarate <=> Succinyl-CoA. 2 Reduced ferredoxin + Succinyl-CoA + CO2 + 2 H+ <=> 2 Oxidized ferredoxin + 2-Oxoglutarate + CoA (R01197, EC 1.2.7.11, 1.2.7.3). Catalysed by 2-oxoglutarate/2-oxoacid ferredoxin oxidoreductase subunit alpha: OW255_13205; 2-oxoglutarate/2-oxoacid ferredoxin oxidoreductase subunit beta: OW255_13200.
(7) Succinyl-CoA <=> Succinate. Reaction R00405 or R00432 or R00727 or R10343. No gene is listed for this step.
(8) Succinate <=> Fumarate. Reaction R02164. No gene is listed for this step.
(9) Fumarate <=> (S)-Malate. (S)-Malate <=> Fumarate + H2O (R01082, EC 4.2.1.2). Catalysed by fumarate hydratase subunit alpha: OW255_20785; fumarate hydratase subunit beta: OW255_20780.
(10) (S)-Malate => Oxaloacetate. Reaction R00342 or R00361. No gene is listed for this step.

Further reactions
Pyruvate <=> Acetyl-CoA. 2 Reduced ferredoxin + Acetyl-CoA + CO2 + 2 H+ <=> 2 Oxidized ferredoxin + Pyruvate + CoA (R01196, EC 1.2.7.1, 1.2.7.11). Catalysed by 2-oxoglutarate/2-oxoacid ferredoxin oxidoreductase subunit alpha: OW255_13205; 2-oxoglutarate/2-oxoacid ferredoxin oxidoreductase subunit beta: OW255_13200; pyruvate-ferredoxin/flavodoxin oxidoreductase: nifJ (OW255_12380).
Oxaloacetate => Phosphoenolpyruvate. ATP + Oxaloacetate <=> ADP + Phosphoenolpyruvate + CO2 (R00341, EC 4.1.1.49). Catalysed by phosphoenolpyruvate carboxykinase (ATP): OW255_09940.

Modules complete in this genome
Citrate cycle, first carbon oxidation, oxaloacetate => 2-oxoglutarate (M00010)
Gluconeogenesis, oxaloacetate => fructose-6P (M00003)
Pyruvate oxidation, pyruvate => acetyl-CoA (M00307)
